Organism: Peucedramus taeniatus. Proteins placed by automatic annotation (unreviewed entries).

Sub-pathway: phosphatidylcholine from phosphocholine
Step 1 of 2: choline-phosphate cytidylyltransferase (EC 2.7.7.15). Genes: Pcyt1b (PEUTAE_R04006, A0A852FHY8), Pcyt1a (PEUTAE_R09049, A0A852FJF8)
  phosphocholine + CTP + H(+) = CDP-choline + diphosphate [RHEA:18997]

Not placed at a step:
Member. Genes: Pemt (PEUTAE_R13614, A0A852G1K8)
  1,2-di-(9Z,12Z,15Z-octadecatrienoyl)-sn-glycero-3-phospho-N,N-dimethylethanolamine + S-adenosyl-L-methionine = 1,2-di-(9Z,12Z,15Z-octadecatrienoyl)-sn-glycero-3-phosphocholine + S-adenosyl-L-homocysteine + H(+) [RHEA:70759]
  1,2-di-(9Z,12Z,15Z-octadecatrienoyl)-sn-glycero-3-phospho-N-methylethanolamine + S-adenosyl-L-methionine = 1,2-di-(9Z,12Z,15Z-octadecatrienoyl)-sn-glycero-3-phospho-N,N-dimethylethanolamine + S-adenosyl-L-homocysteine + H(+) [RHEA:70755]
  1,2-di-(9Z-octadecenoyl)-sn-glycero-3-phospho-N,N-dimethylethanolamine + S-adenosyl-L-methionine = 1,2-di-(9Z-octadecenoyl)-sn-glycero-3-phosphocholine + S-adenosyl-L-homocysteine + H(+) [RHEA:70623]
  1,2-di-(9Z,12Z,15Z-octadecatrienoyl)-sn-glycero-3-phosphoethanolamine + S-adenosyl-L-methionine = 1,2-di-(9Z,12Z,15Z-octadecatrienoyl)-sn-glycero-3-phospho-N-methylethanolamine + S-adenosyl-L-homocysteine + H(+) [RHEA:70751]
  1,2-di-(9Z,12Z-octadecadienoyl)-sn-glycero-3-phospho-N-methylethanolamine + S-adenosyl-L-methionine = 1,2-di-(9Z,12Z-octadecadienoyl)-sn-glycero-3-phospho-N,N-dimethylethanolamine + S-adenosyl-L-homocysteine + H(+) [RHEA:70743]
  1,2-di-(9Z-octadecenoyl)-sn-glycero-3-phospho-N-methylethanolamine + S-adenosyl-L-methionine = 1,2-di-(9Z-octadecenoyl)-sn-glycero-3-phospho-N,N-dimethylethanolamine + S-adenosyl-L-homocysteine + H(+) [RHEA:46112]
  1,2-di-(9Z-octadecenoyl)-sn-glycero-3-phosphoethanolamine + S-adenosyl-L-methionine = 1,2-di-(9Z-octadecenoyl)-sn-glycero-3-phospho-N-methylethanolamine + S-adenosyl-L-homocysteine + H(+) [RHEA:70619]
  1-hexadecanoyl-2-(4Z,7Z,10Z,13Z,16Z,19Z-docosahexaenoyl)-sn-glycero-3-phospho-N-methylethanolamine + S-adenosyl-L-methionine = 1-hexadecanoyl-2-(4Z,7Z,10Z,13Z,16Z,19Z-docosahexaenoyl)-sn-glycero-3-phospho-N,N-dimethylethanolamine + S-adenosyl-L-homocysteine + H(+) [RHEA:70767]
  1-hexadecanoyl-2-(4Z,7Z,10Z,13Z,16Z,19Z-docosahexaenoyl)-sn-glycero-3-phospho-N,N-dimethylethanolamine + S-adenosyl-L-methionine = 1-hexadecanoyl-2-(4Z,7Z,10Z,13Z,16Z,19Z-docosahexaenoyl)-sn-glycero-3-phosphocholine + S-adenosyl-L-homocysteine + H(+) [RHEA:70771]
  1-hexadecanoyl-2-(4Z,7Z,10Z,13Z,16Z,19Z-docosahexaenoyl)-sn-glycero-3-phosphoethanolamine + S-adenosyl-L-methionine = 1-hexadecanoyl-2-(4Z,7Z,10Z,13Z,16Z,19Z-docosahexaenoyl)-sn-glycero-3-phospho-N-methylethanolamine + S-adenosyl-L-homocysteine + H(+) [RHEA:70763]
  1,2-di-(9Z,12Z-octadecadienoyl)-sn-glycero-3-phosphoethanolamine + S-adenosyl-L-methionine = 1,2-di-(9Z,12Z-octadecadienoyl)-sn-glycero-3-phospho-N-methylethanolamine + S-adenosyl-L-homocysteine + H(+) [RHEA:70739]
  1,2-di-(9Z,12Z-octadecadienoyl)-sn-glycero-3-phospho-N,N-dimethylethanolamine + S-adenosyl-L-methionine = 1,2-di-(9Z,12Z-octadecadienoyl)-sn-glycero-3-phosphocholine + S-adenosyl-L-homocysteine + H(+) [RHEA:70747]

Pathway: phosphatidylcholine biosynthesis (phospholipid metabolism) in Peucedramus taeniatus.
